A KEGG organism pathway
Organism: Marinomonas rhizomae (Prokaryotes > Bacteria > other Gammaproteobacteria > Marinomonas)
Projected from a reference pathway through KEGG orthologs, so not all of it need apply to this organism.
Only part of this genome's gene assignments is listed here.

[Reaction sequence 1]
1) Pyruvate + Thiamin diphosphate => 2-(alpha-Hydroxyethyl)thiamine diphosphate. Pyruvate + Thiamin diphosphate <=> 2-(alpha-Hydroxyethyl)thiamine diphosphate + CO2 (R00014, EC 1.2.4.1). Catalysed by pyruvate dehydrogenase E1 component: aceE (KDW99_10570).
2) 2-(alpha-Hydroxyethyl)thiamine diphosphate + Enzyme N6-(lipoyl)lysine <=> [Dihydrolipoyllysine-residue acetyltransferase] S-acetyldihydrolipoyllysine + Thiamin diphosphate (R03270, EC 1.2.4.1). Catalysed by pyruvate dehydrogenase E1 component: aceE.
3) [Dihydrolipoyllysine-residue acetyltransferase] S-acetyldihydrolipoyllysine <=> Acetyl-CoA + Enzyme N6-(dihydrolipoyl)lysine. Acetyl-CoA + Enzyme N6-(dihydrolipoyl)lysine <=> CoA + [Dihydrolipoyllysine-residue acetyltransferase] S-acetyldihydrolipoyllysine (R02569, EC 2.3.1.12). Catalysed by pyruvate dehydrogenase E2 component (dihydrolipoyllysine-residue acetyltransferase): aceF (KDW99_10565).
  Alternative to steps 1-3: Pyruvate => Acetyl-CoA. Pyruvate + CoA + NAD+ <=> Acetyl-CoA + CO2 + NADH + H+ (R00209, EC 1.2.1.104). Catalysed by pyruvate dehydrogenase E1 component: aceE; dihydrolipoyl dehydrogenase: lpdA (KDW99_00265), lpdA (KDW99_07345); pyruvate dehydrogenase E2 component (dihydrolipoyllysine-residue acetyltransferase): aceF.
4) Enzyme N6-(dihydrolipoyl)lysine <=> Enzyme N6-(lipoyl)lysine. Enzyme N6-(dihydrolipoyl)lysine + NAD+ <=> Enzyme N6-(lipoyl)lysine + NADH + H+ (R07618, EC 1.8.1.4). Catalysed by dihydrolipoyl dehydrogenase: lpdA.

[Further reactions]
  Phosphoenolpyruvate => Oxaloacetate. Orthophosphate + Oxaloacetate <=> H2O + Phosphoenolpyruvate + CO2 (R00345, EC 4.1.1.31). Catalysed by phosphoenolpyruvate carboxylase: ppc (KDW99_05365).
  Acetyl-CoA <=> Acetyl phosphate. Acetyl-CoA + Orthophosphate <=> CoA + Acetyl phosphate (R00230, EC 2.3.1.8). Catalysed by phosphate acetyltransferase: pta (KDW99_10585).
  Pyruvate <=> Phosphoenolpyruvate. ATP + Pyruvate + H2O <=> AMP + Phosphoenolpyruvate + Orthophosphate (R00199, EC 2.7.9.2). Catalysed by pyruvate, water dikinase: ppsA (KDW99_06115).
  Phosphoenolpyruvate => Pyruvate. ATP + Pyruvate <=> ADP + Phosphoenolpyruvate (R00200, EC 2.7.1.40). Catalysed by pyruvate kinase: pyk (KDW99_04395).
  Acetate <=> Acetyl adenylate. ATP + Acetate <=> Diphosphate + Acetyl adenylate (R00316, EC 6.2.1.1). Catalysed by acetyl-CoA synthetase: acs (KDW99_13885).
  Acetyl adenylate <=> Acetyl-CoA. Acetyl adenylate + CoA <=> AMP + Acetyl-CoA (R00236, EC 6.2.1.1). Catalysed by acetyl-CoA synthetase: acs.
  Acetyl-CoA => Acetoacetyl-CoA. 2 Acetyl-CoA <=> CoA + Acetoacetyl-CoA (R00238, EC 2.3.1.9). Catalysed by acetyl-CoA C-acetyltransferase: KDW99_14035.
  Acetyl-CoA => (S)-Malate. (S)-Malate + CoA <=> Acetyl-CoA + H2O + Glyoxylate (R00472, EC 2.3.3.9). Catalysed by malate synthase: KDW99_05210.
  Pyruvate => Oxaloacetate. ATP + Pyruvate + HCO3- <=> ADP + Orthophosphate + Oxaloacetate (R00344, EC 6.4.1.1). Catalysed by pyruvate carboxylase subunit B: oadA (KDW99_17820).
  Oxaloacetate => Pyruvate. Oxaloacetate <=> Pyruvate + CO2 (R00217, EC 4.1.1.112). Catalysed by oxaloacetate decarboxylase: KDW99_13495.
  Acetyl-CoA => Malonyl-CoA. ATP + Acetyl-CoA + HCO3- <=> ADP + Orthophosphate + Malonyl-CoA (R00742, EC 6.4.1.2). Catalysed by acetyl-CoA carboxylase, biotin carboxylase subunit: accC (KDW99_06745); acetyl-CoA carboxylase carboxyl transferase subunit alpha: accA (KDW99_05535); acetyl-CoA carboxylase carboxyl transferase subunit beta: KDW99_11210; acetyl-CoA carboxylase biotin carboxyl carrier protein: KDW99_06750.
  Acetyl-CoA => alpha-Isopropylmalate. alpha-Isopropylmalate + CoA <=> Acetyl-CoA + 3-Methyl-2-oxobutanoic acid + H2O (R01213, EC 2.3.3.13). Catalysed by 2-isopropylmalate synthase: leuA (KDW99_11300).
  Pyruvate <=> (R)-Lactate. (R)-Lactate + Quinone <=> Pyruvate + Hydroquinone (R11591, EC 1.1.5.12). Catalysed by D-lactate dehydrogenase (quinone): dld (KDW99_07630).
  (R)-Lactate <=> Pyruvate. (R)-Lactate + NAD+ <=> Pyruvate + NADH + H+ (R00704, EC 1.1.1.28). Catalysed by D-lactate dehydrogenase (quinone): dld.
  Oxaloacetate <=> Phosphoenolpyruvate. ATP + Oxaloacetate <=> ADP + Phosphoenolpyruvate + CO2 (R00341, EC 4.1.1.49). Catalysed by phosphoenolpyruvate carboxykinase (ATP): KDW99_15865.
  Phosphoenolpyruvate => Pyruvate. Nucleoside triphosphate + Pyruvate <=> NDP + Phosphoenolpyruvate (R02320, EC 2.7.1.40). Catalysed by pyruvate kinase: pyk.
  Oxaloacetate => Pyruvate. Oxaloacetate + 2 Sodium cation <=> Pyruvate + CO2 + 2 Sodium cation (R12212, EC 7.2.4.2). Catalysed by oxaloacetate decarboxylase (Na+ extruding) subunit alpha: oadA (KDW99_16870).
  (S)-Malate <=> Oxaloacetate. (S)-Malate + FAD <=> Oxaloacetate + FADH2 (R01257, EC 1.1.5.4). Catalysed by malate dehydrogenase (quinone): mqo (KDW99_18100).
  (S)-Lactate => Pyruvate. (S)-Lactate + 2 Ferricytochrome c <=> Pyruvate + 2 Ferrocytochrome c + 2 H+ (R00196, EC 1.1.2.3). Catalysed by L-lactate dehydrogenase (cytochrome): KDW99_17125.
  Acetaldehyde <=> Acetate. Acetaldehyde + NADP+ + H2O <=> Acetate + NADPH + H+ (R00711, EC 1.2.1.-). Catalysed by aldehyde dehydrogenase: KDW99_14895.
  Ethanol <=> Acetaldehyde. Ethanol + NAD+ <=> Acetaldehyde + NADH + H+ (R00754, EC 1.1.1.1). Catalysed by alcohol dehydrogenase: KDW99_01015; alcohol dehydrogenase, propanol-preferring: adhP (KDW99_10235).
  (R)-S-Lactoylglutathione => (R)-Lactate. (R)-S-Lactoylglutathione + H2O <=> Glutathione + (R)-Lactate (R01736, EC 3.1.2.6). Catalysed by hydroxyacylglutathione hydrolase: gloB (KDW99_12715).

The pathway described above: Pyruvate metabolism - Marinomonas rhizomae
KEGG pathway mrhi00620
Class: Metabolism > Carbohydrate metabolism

[Modules complete in this genome]
  Phosphate acetyltransferase-acetate kinase pathway, acetyl-CoA => acetate (M00579)
  Pyruvate oxidation, pyruvate => acetyl-CoA (M00307)
